# DNA replication - Planococcus shixiaomingii
KEGG pathway pshx03030
Organism: Planococcus shixiaomingii (Prokaryotes > Bacteria > Bacilli > Planococcus)
The steps and any description are KEGG's general ones. This genome's genes are matched to them by orthology.
Only part of this genome's gene assignments is listed here.
Class: Genetic Information Processing > Replication and repair

Genes:
* ligA (QWY21_05210): (GenBank) NAD-dependent DNA ligase LigA [K01972; EC 6.5.1.2]
* dnaB (QWY21_19390): (GenBank) replicative DNA helicase [K02314; EC 5.6.2.3]
* dnaG (QWY21_08355): (GenBank) DNA primase [K02316; EC 2.7.7.101]
* polA (QWY21_07460): (GenBank) DNA polymerase I [K02335; EC 2.7.7.7]
* dnaE (QWY21_07390): (GenBank) DNA polymerase III subunit alpha [K02337; EC 2.7.7.7]
* dnaN (QWY21_00010): (GenBank) DNA polymerase III subunit beta [K02338; EC 2.7.7.7]
* holA (QWY21_08225): (GenBank) DNA polymerase III subunit delta [K02340; EC 2.7.7.7]
* holB (QWY21_00185): (GenBank) DNA polymerase III subunit delta' [K02341; EC 2.7.7.7]
* QWY21_10185: 3'-5' exonuclease [K02342; EC 2.7.7.7]
* dnaX (QWY21_00125): (GenBank) DNA polymerase III subunit gamma/tau [K02343; EC 2.7.7.7]
* ssb (QWY21_15495): single-strand DNA-binding protein [K03111]
* ssb (QWY21_19415): single-strand DNA-binding protein [K03111]
* QWY21_04805: ribonuclease H family protein [K03469; EC 3.1.26.4]
* QWY21_11605: ribonuclease HI family protein [K03469; EC 3.1.26.4]
* QWY21_12725: ribonuclease HII [K03470; EC 3.1.26.4]
* rnhC (QWY21_07590): (GenBank) ribonuclease HIII [K03471; EC 3.1.26.4]
* QWY21_12630: PolC-type DNA polymerase III [K03763; EC 2.7.7.7]
